L-proline biosynthesis in Methylobacterium oryzae CBMB20

Class: Amino-acid biosynthesis. Proteins placed by automatic annotation (unreviewed entries).

Sub-pathway: L-glutamate 5-semialdehyde from L-glutamate
Step 1 of 2: glutamate 5-kinase (EC 2.7.2.11). Genes: proB (MOC_0105, A0A089NMY4)
  L-glutamate + ATP = L-glutamyl 5-phosphate + ADP [RHEA:14877]
Step 2 of 2: glutamate-5-semialdehyde dehydrogenase (EC 1.2.1.41). Genes: proA (MOC_0104, A0A089PZU1)
  L-glutamate 5-semialdehyde + phosphate + NADP(+) = L-glutamyl 5-phosphate + NADPH + H(+) [RHEA:19541]

Sub-pathway: L-proline from L-glutamate 5-semialdehyde
Step 1 of 1: pyrroline-5-carboxylate reductase (EC 1.5.1.2). Genes: proC (MOC_5633, A0A089P5W2)
  L-proline + NAD(+) = (S)-1-pyrroline-5-carboxylate + NADH + 2 H(+) [RHEA:14105]
  L-proline + NADP(+) = (S)-1-pyrroline-5-carboxylate + NADPH + 2 H(+) [RHEA:14109]
